Organism: Mesorhizobium hawassense. Proteins placed by automatic annotation (unreviewed entries).

Sub-pathway: protoheme from protoporphyrin-IX
Step 1 of 1: protoporphyrin ferrochelatase (EC 4.98.1.1); coproporphyrin ferrochelatase (EC 4.99.1.9). Genes: hemH (DPM33_05705, A0A330HWB8)
  heme b + 2 H(+) = protoporphyrin IX + Fe(2+) [RHEA:22584]
  Fe-coproporphyrin III + 2 H(+) = coproporphyrin III + Fe(2+) [RHEA:49572]

Pathway: protoheme biosynthesis (porphyrin-containing compound metabolism) in Mesorhizobium hawassense.
